Organism: Xenopus tropicalis

Inferred computationally, by protein orthology, from the curated human pathway; names of forms and residue numbers follow that pathway's proteins.

Steps (the source gives no order):

1. cAMP activates EPAC2
Inputs: 2 cAMP [cytosol] + RAPGEF4 [plasma membrane]
Outputs: RAPGEF4:cAMP Complex [plasma membrane]
Catalyst: RAPGEF4 [plasma membrane], cAMP binding
Where:
  cAMP = 3',5'-cyclic AMP(1-)
  RAPGEF4:cAMP Complex = complex of 2 cAMP, RAPGEF4
References, PMID: 16613879, 18202100, 16973695, 11071853, 17306374, 12496249, 15569269, 12401793

2. Potassium voltage-gated channels close in reponse to PKA
Inputs: Potassium voltage-gated channels (beta cell, open)
Outputs: Potassium voltage-gated channels (beta cell, open)
Takes place in: plasma membrane
Catalyst: PRKACA [cytosol], potassium channel inhibitor activity
Where:
  Potassium voltage-gated channels (beta cell, open) = any of KCNB1, KCNG2, KCNS3, KCNC2
References, PMID: 14988243, 12475787, 17306374, 15955806, 15569269

3. ER calcium channels open in response to activated PKA
Inputs: Ca-channel (closed)
Outputs: Ca-channel (open)
Takes place in: endoplasmic reticulum membrane
Catalyst: PRKACA [cytosol], potassium channel inhibitor activity
Where:
  Ca-channel (closed) = any of ITPR1 tetramer, IP3-gated Ca-channel type 2, IP3-gated Ca-channel type 3
  ITPR1 tetramer = complex of 4 ITPR1
  IP3-gated Ca-channel type 2 = complex of 4 ITPR2
  IP3-gated Ca-channel type 3 = complex of 4 ITPR3
  Ca-channel (open) = any of IP3-gated Ca-channel type 1 (open), IP3-gated Ca-channel type 2 (open), IP3-gated Ca-channel type 3 (open)
  IP3-gated Ca-channel type 1 (open) = complex of 4 ITPR1, 4 IP3
  IP3 = 1D-myo-inositol 1,4,5-trisphosphate(6-)
  IP3-gated Ca-channel type 2 (open) = complex of 4 IP3, 4 ITPR2
  IP3-gated Ca-channel type 3 (open) = complex of 4 ITPR3, 4 IP3
References, PMID: 12410638, 12475787, 8830891, 17306374, 9488697, 15569269, 10318832

4. cAMP activates EPAC1
Inputs: cAMP [cytosol] + RAPGEF3 [plasma membrane]
Outputs: RAPGEF3:cAMP complex [plasma membrane]
Catalyst: RAPGEF3 [plasma membrane], cAMP binding
Where:
  RAPGEF3:cAMP complex = complex of cAMP, RAPGEF3
References, PMID: 16613879, 18202100, 16973695, 11071853, 17306374, 12496249, 15569269, 12401793

Genes (10): itpr1, itpr2, itpr3, kcnb1, kcnc2, kcng2, kcns3, prkaca, rapgef3, rapgef4

Name of the pathway: Glucagon-like Peptide-1 (GLP1) regulates insulin secretion
Reactome R-XTR-381676; GO: positive regulation of insulin secretion (GO:0032024)

Parent pathway: Regulation of insulin secretion

References, PMID: 11815463, 12475787, 17900700, 8830891, 17306374, 15569269, 11078440, 9914469